FMN biosynthesis in Acromyrmex insinuator

Class: Cofactor biosynthesis. Proteins placed by automatic annotation (unreviewed entries).

Other members. Genes: Rfk (G6Z75_0007858, A0A836EEM2)
